Organism: Ascochyta rabiei. Proteins placed by automatic annotation (unreviewed entries).

Other members. Genes: ST47_g7629 (A0A163AJ21), ST47_g5199 (A0A163EHD2), ST47_g2725 (A0A163J3Y4)

Pathway: protein sumoylation (protein modification) in Ascochyta rabiei.
